A KEGG organism pathway
Organism: Alicyclobacillus acidocaldarius subsp. acidocaldarius DSM 446 (Prokaryotes > Bacteria > Bacilli > Alicyclobacillus)
Projected from a reference pathway through KEGG orthologs, so not all of it need apply to this organism.

[Reactions]
* 5-Fluoromuconolactone => 2-Maleylacetate. 5-Fluoromuconolactone + H2O <=> 2-Maleylacetate + Hydrofluoric acid (R08120, EC 3.1.1.45). Catalysed by carboxymethylenebutenolidase: Aaci_2579.
* 4-Fluoromuconolactone => 2-Maleylacetate. 4-Fluoromuconolactone + H2O <=> 2-Maleylacetate + Hydrofluoric acid (R08121, EC 3.1.1.45). Catalysed by carboxymethylenebutenolidase: Aaci_2579.

This pathway is Fluorobenzoate degradation - Alicyclobacillus acidocaldarius subsp. acidocaldarius DSM 446.
KEGG pathway aac00364
Class: Metabolism > Xenobiotics biodegradation and metabolism
